Organism: Desemzia incerta. Proteins placed by automatic annotation (unreviewed entries).

Member: N-acetylglucosaminyldiphosphoundecaprenol N-acetyl-beta-D-mannosaminyltransferase (EC 2.4.1.187). Genes: SAMN04488506_0462 (A0A1I5VC45)
  UDP-N-acetyl-alpha-D-mannosamine + N-acetyl-alpha-D-glucosaminyl-di-trans,octa-cis-undecaprenyl diphosphate = N-acetyl-beta-D-mannosaminyl-(1->4)-N-acetyl-alpha-D-glucosaminyl di-trans,octa-cis-undecaprenyl diphosphate + UDP + H(+) [RHEA:16053]

Pathway: teichoic acid biosynthesis (cell wall biogenesis) in Desemzia incerta.
